# Glutathione metabolism - Vibrio chaetopteri
KEGG pathway vck00480
Organism: Vibrio chaetopteri (Prokaryotes > Bacteria > other Gammaproteobacteria > Vibrio)
Projected from a reference pathway through KEGG orthologs, so not all of it need apply to this organism.
Class: Metabolism > Metabolism of other amino acids

[Reactions]
* 5-Oxoproline => L-Glutamate. ATP + 5-Oxoproline + 2 H2O <=> ADP + Orthophosphate + L-Glutamate (R00251, EC 3.5.2.9). Catalysed by 5-oxoprolinase (ATP-hydrolysing) subunit A: PG915_04440; 5-oxoprolinase (ATP-hydrolysing) subunit C: PG915_04430.
* Glutathione => Cys-Gly + L-Glutamate. Glutathione + H2O <=> Cys-Gly + L-Glutamate (R00494, EC 3.4.19.13). Catalysed by gamma-glutamyltranspeptidase / glutathione hydrolase: ggt (PG915_09360), ggt (PG915_20660).
* Glutathione + L-Amino acid => (5-L-Glutamyl)-L-amino acid + Cys-Gly. Glutathione + L-Amino acid <=> Cys-Gly + (5-L-Glutamyl)-L-amino acid (R01262, EC 2.3.2.2). Catalysed by gamma-glutamyltranspeptidase / glutathione hydrolase: ggt.
* R-S-Glutathione => R-S-Cysteinylglycine + L-Glutamate. R-S-Glutathione + H2O <=> R-S-Cysteinylglycine + L-Glutamate (R03916, EC 2.3.2.2). Catalysed by gamma-glutamyltranspeptidase / glutathione hydrolase: ggt.

[Modules complete in this genome]
* Glutathione biosynthesis, glutamate => glutathione (M00118)
